Signaling by NTRKs

Organism: Sus scrofa
Source: Reactome R-SSC-166520; GO: neurotrophin TRK receptor signaling pathway (GO:0048011)

Inferred computationally, by protein orthology, from the curated human pathway; names of forms and residue numbers follow that pathway's proteins.

PMID: 12671646, 11253356, 22367796, 10833508, 17686986, 25619719, 12787574, 11114882, 24034695, 23254191, 19927149, 16062169

Part of: Signaling by Receptor Tyrosine Kinases
Child pathways:
- Signaling by NTRK1 (TRKA)
- Signaling by NTRK3 (TRKC)
- Expression and Processing of Neurotrophins
- Signaling by NTRK2 (TRKB)

Participating genes (sub-pathways included) (67): A0A5K1UB41, ATF1, BDNF, BRAF, CHD4, CREB1, CRK, CRKL, DOCK3, DUSP3, DUSP4, DUSP6, DUSP7, EGR2, FRS2, FURIN, FYN, GRB2, HRAS, IRS1, IRS2, KIDINS220, KRAS, MAP2K2, MAPK1, MAPK11, MAPK14, MAPK3, MAPK7, MAPKAPK2, MAPKAPK3, NAB2, NGF, NRAS, NTF3, NTF4, NTRK1, NTRK2, NTRK3, PCSK5, PCSK6, PIK3CB, PIK3R1, PIK3R2, PLCG1, PPP2CA, PPP2CB, PPP2R1A, PPP2R1B, PPP2R5D, RAC1, RALGDS, RAP1A, RAPGEF1, RHOA, RPS6KA1, RPS6KA2, RPS6KA5, SGK1, SHC1, SHC2, SHC3, SOS1, SRC, SRF, VRK3, YWHAB